Pyrimidine metabolism - Peptacetobacter hiranonis
KEGG pathway phx00240
Organism: Peptacetobacter hiranonis (Prokaryotes > Bacteria > Clostridia > Peptacetobacter)
Derived from the reference map by orthology, which does not show that the pathway is active here.
Class: Metabolism > Nucleotide metabolism

[De novo pyrimidine biosynthesis, glutamine (+ PRPP) => UMP (module M00051, partly present)]
(1) L-Glutamine => Carbamoyl phosphate. 2 ATP + L-Glutamine + HCO3- + H2O <=> 2 ADP + Orthophosphate + L-Glutamate + Carbamoyl phosphate (R00575, EC 6.3.5.5). Catalysed by carbamoyl-phosphate synthase large subunit: carB_1 (KGNDJEFE_00292), carB_2 (KGNDJEFE_02185); carbamoyl-phosphate synthase small subunit: carA_1 (KGNDJEFE_00291), carA_2 (KGNDJEFE_02186).
(2) Carbamoyl phosphate => N-Carbamoyl-L-aspartate. Carbamoyl phosphate + L-Aspartate <=> Orthophosphate + N-Carbamoyl-L-aspartate (R01397, EC 2.1.3.2). Catalysed by aspartate carbamoyltransferase catalytic subunit: pyrB (KGNDJEFE_00372).
(3) N-Carbamoyl-L-aspartate <=> (S)-Dihydroorotate. (S)-Dihydroorotate + H2O <=> N-Carbamoyl-L-aspartate (R01993, EC 3.5.2.3). Catalysed by dihydroorotase: pyrC_2 (KGNDJEFE_01351).
(4) (S)-Dihydroorotate <=> Orotate. (S)-Dihydroorotate + NAD+ <=> Orotate + H+ + NADH (R01869, EC 1.3.1.14). Catalysed by dihydroorotate dehydrogenase electron transfer subunit: pyrK (KGNDJEFE_00373); dihydroorotate dehydrogenase (NAD+) catalytic subunit: pyrDB (KGNDJEFE_00374).
(5) Orotate + 5-Phospho-alpha-D-ribose 1-diphosphate <=> Orotidine 5'-phosphate. Orotidine 5'-phosphate + Diphosphate <=> Orotate + 5-Phospho-alpha-D-ribose 1-diphosphate (R01870, EC 2.4.2.10). Catalysed by orotate phosphoribosyltransferase: pyrE (KGNDJEFE_01353).
(6) Orotidine 5'-phosphate => UMP. Orotidine 5'-phosphate <=> UMP + CO2 (R00965, EC 4.1.1.23). Catalysed by orotidine-5'-phosphate decarboxylase: pyrF (KGNDJEFE_00290).

[Pyrimidine deoxyribonucleotide biosynthesis, UDP => dTTP (module M00938, partly present)]
(1) UDP => dUDP. Reaction R02018. No gene is listed for this step.
(2) dUDP <=> dUTP. Reaction R02331. No gene is listed for this step.
(3) dUTP => dUMP. dUTP + H2O <=> dUMP + Diphosphate (R02100, EC 3.6.1.23). Catalysed by dUTP diphosphatase: dut (KGNDJEFE_01818).
(4) dUMP => dTMP. 5,10-Methylenetetrahydrofolate + dUMP + NADPH + H+ <=> Tetrahydrofolate + dTMP + NADP+ (R06613, EC 2.1.1.148). Catalysed by thymidylate synthase (FAD): thyX (KGNDJEFE_00070).
(5) dTMP => dTDP. ATP + dTMP <=> ADP + dTDP (R02094, EC 2.7.4.9). Catalysed by dTMP kinase: tmk (KGNDJEFE_02335).
(6) dTDP <=> dTTP. Reaction R02093. No gene is listed for this step.

[Further reactions]
UMP <=> UDP. ATP + UMP <=> ADP + UDP (R00158, EC 2.7.4.22). Catalysed by uridylate kinase: pyrH (KGNDJEFE_01429).
Uracil => UMP. UMP + Diphosphate <=> Uracil + 5-Phospho-alpha-D-ribose 1-diphosphate (R00966, EC 2.4.2.9). Catalysed by uracil phosphoribosyltransferase: upp (KGNDJEFE_01074); pyrimidine operon attenuation protein / uracil phosphoribosyltransferase: pyrR (KGNDJEFE_00898).
UMP => Uridine. UMP + H2O <=> Uridine + Orthophosphate (R00963, EC 3.1.3.5). Catalysed by 5'-nucleotidase / UDP-sugar diphosphatase: yfkN_2 (KGNDJEFE_01923), yfkN_3 (KGNDJEFE_02244).
Uridine => UMP. ATP + Uridine <=> ADP + UMP (R00964, EC 2.7.1.48). Catalysed by uridine kinase: udk_2 (KGNDJEFE_02110).
Uridine => UMP. UTP + Uridine <=> UDP + UMP (R00967). Catalysed by uridine kinase: udk_2.
Uridine => UMP. GTP + Uridine <=> GDP + UMP (R00968, EC 2.7.1.48). Catalysed by uridine kinase: udk_2.
Uridine => UMP. ITP + Uridine <=> IDP + UMP (R00970). Catalysed by uridine kinase: udk_2.
Uridine <=> Uracil. Uridine + Orthophosphate <=> Uracil + alpha-D-Ribose 1-phosphate (R01876, EC 2.4.2.3). Catalysed by uridine phosphorylase: udp (KGNDJEFE_02279).
Uridine => UMP. dGTP + Uridine <=> dGDP + UMP (R01880). Catalysed by uridine kinase: udk_2.
Uridine => UMP. dTTP + Uridine <=> dTDP + UMP (R02097). Catalysed by uridine kinase: udk_2.
Uridine => UMP. dCTP + Uridine <=> dCDP + UMP (R02327). Catalysed by uridine kinase: udk_2.
Uridine => UMP. dUTP + Uridine <=> dUDP + UMP (R02332). Catalysed by uridine kinase: udk_2.
dUMP => dUDP. ATP + dUMP <=> ADP + dUDP (R02098, EC 2.7.4.9). Catalysed by dTMP kinase: tmk.
dUMP => Deoxyuridine. dUMP + H2O <=> Deoxyuridine + Orthophosphate (R02102, EC 3.1.3.5). Catalysed by 5'-nucleotidase / UDP-sugar diphosphatase: yfkN_2, yfkN_3.
Deoxyuridine <=> Uracil. Deoxyuridine + Orthophosphate <=> Uracil + 2-Deoxy-D-ribose 1-phosphate (R02484, EC 2.4.2.3). Catalysed by uridine phosphorylase: udp.
dTMP => Thymidine. dTMP + H2O <=> Thymidine + Orthophosphate (R01569, EC 3.1.3.5). Catalysed by 5'-nucleotidase / UDP-sugar diphosphatase: yfkN_2, yfkN_3.
dTTP => dTMP. dTTP + H2O <=> dTMP + Diphosphate (R11323, EC 3.6.1.-). Catalysed by nucleoside triphosphate pyrophosphatase: maf (KGNDJEFE_01944).
UTP => UMP. UTP + H2O <=> UMP + Diphosphate (R00662, EC 3.6.1.-). Catalysed by nucleoside triphosphate pyrophosphatase: maf.
UTP => dUTP. UTP + Formate <=> dUTP + CO2 + H2O (R11635, EC 1.1.98.6). Catalysed by ribonucleoside-triphosphate reductase (formate): nrdD_1 (KGNDJEFE_01053), nrdD_2 (KGNDJEFE_02341).
CTP => CMP. CTP + H2O <=> CMP + Diphosphate (R00515, EC 3.6.1.-). Catalysed by nucleoside triphosphate pyrophosphatase: maf.
Cytidine => CMP. ATP + Cytidine <=> ADP + CMP (R00513, EC 2.7.1.48). Catalysed by uridine kinase: udk_2.
CMP => Cytidine. CMP + H2O <=> Cytidine + Orthophosphate (R00511, EC 3.1.3.5). Catalysed by 5'-nucleotidase / UDP-sugar diphosphatase: yfkN_2, yfkN_3.
Cytidine => CMP. UTP + Cytidine <=> UDP + CMP (R00516). Catalysed by uridine kinase: udk_2.
CMP <=> CDP. ATP + CMP <=> ADP + CDP (R00512, EC 2.7.4.25). Catalysed by CMP/dCMP kinase: cmk (KGNDJEFE_01308).
dCMP => dUMP. dCMP + H2O <=> dUMP + Ammonia (R01663, EC 3.5.4.12). Catalysed by dCMP deaminase: tadA_2 (KGNDJEFE_02292).
dCMP => Deoxycytidine. dCMP + H2O <=> Deoxycytidine + Orthophosphate (R01664, EC 3.1.3.5). Catalysed by 5'-nucleotidase / UDP-sugar diphosphatase: yfkN_2, yfkN_3.
dCMP <=> dCDP. ATP + dCMP <=> ADP + dCDP (R01665, EC 2.7.4.25). Catalysed by CMP/dCMP kinase: cmk.
Deoxycytidine => Deoxyuridine. Deoxycytidine + H2O <=> Deoxyuridine + Ammonia (R02485, EC 3.5.4.5). Catalysed by cytidine deaminase: cdd (KGNDJEFE_01999).
Cytidine => CMP. GTP + Cytidine <=> GDP + CMP (R00517, EC 2.7.1.48). Catalysed by uridine kinase: udk_2.
Cytidine => CMP. dATP + Cytidine <=> dADP + CMP (R01548). Catalysed by uridine kinase: udk_2.
Cytidine => Uridine. Cytidine + H2O <=> Uridine + Ammonia (R01878, EC 3.5.4.5). Catalysed by cytidine deaminase: cdd.
Cytidine => CMP. dGTP + Cytidine <=> dGDP + CMP (R02091). Catalysed by uridine kinase: udk_2.
Cytidine => CMP. dCTP + Cytidine <=> dCDP + CMP (R02371). Catalysed by uridine kinase: udk_2.
Cytidine => CMP. dUTP + Cytidine <=> dUDP + CMP (R02372). Catalysed by uridine kinase: udk_2.
CTP => dCTP. CTP + Formate <=> dCTP + CO2 + H2O (R11636, EC 1.1.98.6). Catalysed by ribonucleoside-triphosphate reductase (formate): nrdD_1, nrdD_2.
